ecModel_batch (Yeast-Species-GEMs, ec_Lachancea_fermentati_GEM): Autophagy - other
Organism: Lachancea fermentati
8 reactions and 2 genes.

1. phosphatidylinositol 3-kinase (1-16:0, 2-16:1), vacuolar membrane (No1)
   1-phosphatidyl-1D-myo-inositol (1-16:0, 2-16:1) [vacuolar membrane] + ATP [vacuolar membrane] + 0.00035088 prot_A0A1G4MIP2 [cytoplasm] + 0.00035088 prot_A0A1G4MJR0 [cytoplasm] → H+ [vacuolar membrane] + ADP [vacuolar membrane] + 1-phosphatidyl-1D-myo-inositol 3-phosphate (1-16:0, 2-16:1) [vacuolar membrane]
   Genes: VPS15 and VPS34

2. phosphatidylinositol 3-kinase (1-16:1, 2-16:1), vacuolar membrane (No1)
   ATP [vacuolar membrane] + 1-phosphatidyl-1D-myo-inositol (1-16:1, 2-16:1) [vacuolar membrane] + 0.00035088 prot_A0A1G4MIP2 [cytoplasm] + 0.00035088 prot_A0A1G4MJR0 [cytoplasm] → H+ [vacuolar membrane] + ADP [vacuolar membrane] + 1-phosphatidyl-1D-myo-inositol 3-phosphate (1-16:1, 2-16:1) [vacuolar membrane]
   Genes: VPS15 and VPS34

3. phosphatidylinositol 3-kinase (1-18:0, 2-16:1), vacuolar membrane (No1)
   ATP [vacuolar membrane] + 1-phosphatidyl-1D-myo-inositol (1-18:0, 2-16:1) [vacuolar membrane] + 0.00035088 prot_A0A1G4MIP2 [cytoplasm] + 0.00035088 prot_A0A1G4MJR0 [cytoplasm] → H+ [vacuolar membrane] + ADP [vacuolar membrane] + 1-phosphatidyl-1D-myo-inositol 3-phosphate (1-18:0, 2-16:1) [vacuolar membrane]
   Genes: VPS15 and VPS34

4. phosphatidylinositol 3-kinase (1-18:1, 2-16:1), vacuolar membrane (No1)
   ATP [vacuolar membrane] + 1-phosphatidyl-1D-myo-inositol (1-18:1, 2-16:1) [vacuolar membrane] + 0.00035088 prot_A0A1G4MIP2 [cytoplasm] + 0.00035088 prot_A0A1G4MJR0 [cytoplasm] → H+ [vacuolar membrane] + ADP [vacuolar membrane] + 1-phosphatidyl-1D-myo-inositol 3-phosphate (1-18:1, 2-16:1) [vacuolar membrane]
   Genes: VPS15 and VPS34

5. phosphatidylinositol 3-kinase (1-16:0, 2-18:1), vacuolar membrane (No1)
   ATP [vacuolar membrane] + 1-phosphatidyl-1D-myo-inositol (1-16:0, 2-18:1) [vacuolar membrane] + 0.00035088 prot_A0A1G4MIP2 [cytoplasm] + 0.00035088 prot_A0A1G4MJR0 [cytoplasm] → H+ [vacuolar membrane] + ADP [vacuolar membrane] + 1-phosphatidyl-1D-myo-inositol 3-phosphate (1-16:0, 2-18:1) [vacuolar membrane]
   Genes: VPS15 and VPS34

6. phosphatidylinositol 3-kinase (1-16:1, 2-18:1), vacuolar membrane (No1)
   ATP [vacuolar membrane] + 1-phosphatidyl-1D-myo-inositol (1-16:1, 2-18:1) [vacuolar membrane] + 0.00035088 prot_A0A1G4MIP2 [cytoplasm] + 0.00035088 prot_A0A1G4MJR0 [cytoplasm] → H+ [vacuolar membrane] + ADP [vacuolar membrane] + 1-phosphatidyl-1D-myo-inositol 3-phosphate (1-16:1, 2-18:1) [vacuolar membrane]
   Genes: VPS15 and VPS34

7. phosphatidylinositol 3-kinase (1-18:0, 2-18:1), vacuolar membrane (No1)
   ATP [vacuolar membrane] + 1-phosphatidyl-1D-myo-inositol (1-18:0, 2-18:1) [vacuolar membrane] + 0.00035088 prot_A0A1G4MIP2 [cytoplasm] + 0.00035088 prot_A0A1G4MJR0 [cytoplasm] → H+ [vacuolar membrane] + ADP [vacuolar membrane] + 1-phosphatidyl-1D-myo-inositol 3-phosphate (1-18:0, 2-18:1) [vacuolar membrane]
   Genes: VPS15 and VPS34

8. phosphatidylinositol 3-kinase (1-18:1, 2-18:1), vacuolar membrane (No1)
   ATP [vacuolar membrane] + 1-phosphatidyl-1D-myo-inositol (1-18:1, 2-18:1) [vacuolar membrane] + 0.00035088 prot_A0A1G4MIP2 [cytoplasm] + 0.00035088 prot_A0A1G4MJR0 [cytoplasm] → H+ [vacuolar membrane] + ADP [vacuolar membrane] + 1-phosphatidyl-1D-myo-inositol 3-phosphate (1-18:1, 2-18:1) [vacuolar membrane]
   Genes: VPS15 and VPS34